Oleoresin sesquiterpene volatiles biosynthesis

Organism: Leersia perrieri
Source: Plant Reactome R-LPE-1119328; GO: sesquiterpene biosynthetic process (GO:0051762)

Inferred computationally, by protein orthology, from the curated rice pathway; names of forms and residue numbers follow that pathway's proteins.

Part of: Secondary metabolism

Steps:

Reaction 1: trans->(E)-beta-caryophyllene+diphosphate
FAPP → PPi + (E)-beta-caryophyllene
Location: plastid stroma
Catalyst: LPERR04G20560, carbon-oxygen lyase activity, acting on phosphates (EC 4.2.3)
Where:
  FAPP = 2-trans,6-trans-farnesyl diphosphate(3-)
  (E)-beta-caryophyllene = (-)-beta-caryophyllene

Members (1): LPERR04G20560